A KEGG organism pathway
Organism: Antarcticibacterium flavum (Prokaryotes > Bacteria > Bacteroidota > Antarcticibacterium)
Genes are placed on KEGG's reference pathway by orthology. The organism may not use every step.

## Reactions
UDP-N-acetyl-alpha-D-glucosamine => UDP-N-acetyl-3-(1-carboxyvinyl)-D-glucosamine. Phosphoenolpyruvate + UDP-N-acetyl-alpha-D-glucosamine <=> UDP-N-acetyl-3-(1-carboxyvinyl)-D-glucosamine + Orthophosphate (R00660, EC 2.5.1.7). Catalysed by UDP-N-acetylglucosamine 1-carboxyvinyltransferase: murA (FHG64_18795).
UDP-N-acetyl-3-(1-carboxyvinyl)-D-glucosamine => UDP-N-acetylmuramate. UDP-N-acetylmuramate + NAD+ <=> UDP-N-acetyl-3-(1-carboxyvinyl)-D-glucosamine + NADH + H+ (R03191, EC 1.3.1.98). Catalysed by UDP-N-acetylmuramate dehydrogenase: murB (FHG64_13845).
UDP-N-acetylmuramate => UDP-N-acetylmuramoyl-L-alanine. ATP + UDP-N-acetylmuramate + L-Alanine <=> ADP + Orthophosphate + UDP-N-acetylmuramoyl-L-alanine (R03193, EC 6.3.2.8). Catalysed by UDP-N-acetylmuramate--alanine ligase: FHG64_06655.
UDP-N-acetylmuramoyl-L-alanine => UDP-N-acetylmuramoyl-L-alanyl-D-glutamate. ATP + UDP-N-acetylmuramoyl-L-alanine + D-Glutamate <=> ADP + Orthophosphate + UDP-N-acetylmuramoyl-L-alanyl-D-glutamate (R02783, EC 6.3.2.9). Catalysed by UDP-N-acetylmuramoylalanine--D-glutamate ligase: murD (FHG64_06670).
UDP-N-acetylmuramoyl-L-alanyl-gamma-D-glutamyl-L-lysine + D-Alanyl-D-alanine => UDPMurNAc(oyl-L-Ala-D-gamma-Glu-L-Lys-D-Ala-D-Ala). ATP + UDP-N-acetylmuramoyl-L-alanyl-gamma-D-glutamyl-L-lysine + D-Alanyl-D-alanine <=> ADP + Orthophosphate + UDPMurNAc(oyl-L-Ala-D-gamma-Glu-L-Lys-D-Ala-D-Ala) (R04573, EC 6.3.2.10). Catalysed by UDP-N-acetylmuramoyl-tripeptide--D-alanyl-D-alanine ligase: murF (FHG64_07355).
UDPMurNAc(oyl-L-Ala-D-gamma-Glu-L-Lys-D-Ala-D-Ala) + di-trans,poly-cis-Undecaprenyl phosphate => MurAc(oyl-L-Ala-D-gamma-Glu-L-Lys-D-Ala-D-Ala)-diphospho-undecaprenol. UDPMurNAc(oyl-L-Ala-D-gamma-Glu-L-Lys-D-Ala-D-Ala) + di-trans,poly-cis-Undecaprenyl phosphate <=> UMP + MurAc(oyl-L-Ala-D-gamma-Glu-L-Lys-D-Ala-D-Ala)-diphospho-undecaprenol (R05629, EC 2.7.8.13). Catalysed by phospho-N-acetylmuramoyl-pentapeptide-transferase: FHG64_06680.
MurAc(oyl-L-Ala-D-gamma-Glu-L-Lys-D-Ala-D-Ala)-diphospho-undecaprenol => Undecaprenyl-diphospho-N-acetylmuramoyl-(N-acetylglucosamine)-L-alanyl-gamma-D-glutamyl-L-lysyl-D-alanyl-D-alanine. MurAc(oyl-L-Ala-D-gamma-Glu-L-Lys-D-Ala-D-Ala)-diphospho-undecaprenol + UDP-N-acetyl-alpha-D-glucosamine <=> Undecaprenyl-diphospho-N-acetylmuramoyl-(N-acetylglucosamine)-L-alanyl-gamma-D-glutamyl-L-lysyl-D-alanyl-D-alanine + UDP (R05662, EC 2.4.1.227). Catalysed by UDP-N-acetylglucosamine--N-acetylmuramyl-(pentapeptide) pyrophosphoryl-undecaprenol N-acetylglucosamine transferase: murG (FHG64_06660).
UDP-N-acetylmuramoyl-L-alanyl-D-glutamate => UDP-N-acetylmuramoyl-L-alanyl-gamma-D-glutamyl-meso-2,6-diaminopimelate. ATP + UDP-N-acetylmuramoyl-L-alanyl-D-glutamate + meso-2,6-Diaminoheptanedioate <=> ADP + Orthophosphate + UDP-N-acetylmuramoyl-L-alanyl-gamma-D-glutamyl-meso-2,6-diaminopimelate (R02788, EC 6.3.2.13). Catalysed by UDP-N-acetylmuramoyl-L-alanyl-D-glutamate--2,6-diaminopimelate ligase: FHG64_06685.
UDP-N-acetylmuramoyl-L-alanyl-gamma-D-glutamyl-meso-2,6-diaminopimelate + D-Alanyl-D-alanine => UDP-N-acetylmuramoyl-L-alanyl-D-glutamyl-6-carboxy-L-lysyl-D-alanyl-D-alanine. ATP + UDP-N-acetylmuramoyl-L-alanyl-gamma-D-glutamyl-meso-2,6-diaminopimelate + D-Alanyl-D-alanine <=> ADP + Orthophosphate + UDP-N-acetylmuramoyl-L-alanyl-D-glutamyl-6-carboxy-L-lysyl-D-alanyl-D-alanine (R04617, EC 6.3.2.10). Catalysed by UDP-N-acetylmuramoyl-tripeptide--D-alanyl-D-alanine ligase: murF.
UDP-N-acetylmuramoyl-L-alanyl-D-glutamyl-6-carboxy-L-lysyl-D-alanyl-D-alanine + di-trans,poly-cis-Undecaprenyl phosphate => Undecaprenyl-diphospho-N-acetylmuramoyl-L-alanyl-D-glutamyl-meso-2,6-diaminopimeloyl-D-alanyl-D-alanine. UDP-N-acetylmuramoyl-L-alanyl-D-glutamyl-6-carboxy-L-lysyl-D-alanyl-D-alanine + di-trans,poly-cis-Undecaprenyl phosphate <=> UMP + Undecaprenyl-diphospho-N-acetylmuramoyl-L-alanyl-D-glutamyl-meso-2,6-diaminopimeloyl-D-alanyl-D-alanine (R05630, EC 2.7.8.13). Catalysed by phospho-N-acetylmuramoyl-pentapeptide-transferase: FHG64_06680.
Undecaprenyl-diphospho-N-acetylmuramoyl-L-alanyl-D-glutamyl-meso-2,6-diaminopimeloyl-D-alanyl-D-alanine => Undecaprenyl-diphospho-N-acetylmuramoyl-(N-acetylglucosamine)-L-alanyl-D-glutamyl-meso-2,6-diaminopimeloyl-D-alanyl-D-alanine. Undecaprenyl-diphospho-N-acetylmuramoyl-L-alanyl-D-glutamyl-meso-2,6-diaminopimeloyl-D-alanyl-D-alanine + UDP-N-acetyl-alpha-D-glucosamine <=> Undecaprenyl-diphospho-N-acetylmuramoyl-(N-acetylglucosamine)-L-alanyl-D-glutamyl-meso-2,6-diaminopimeloyl-D-alanyl-D-alanine + UDP (R05032, EC 2.4.1.227). Catalysed by UDP-N-acetylglucosamine--N-acetylmuramyl-(pentapeptide) pyrophosphoryl-undecaprenol N-acetylglucosamine transferase: murG.
UDP-N-acetyl-3-(1-carboxyvinyl)-D-glucosamine => UDP-N-acetylmuramate. UDP-N-acetylmuramate + NADP+ <=> UDP-N-acetyl-3-(1-carboxyvinyl)-D-glucosamine + NADPH + H+ (R03192, EC 1.3.1.98). Catalysed by UDP-N-acetylmuramate dehydrogenase: murB.
D-Alanine <=> D-Alanyl-D-alanine. ATP + 2 D-Alanine <=> ADP + Orthophosphate + D-Alanyl-D-alanine (R01150, EC 6.3.2.4). Catalysed by D-alanine-D-alanine ligase: FHG64_13930.
trans,trans-Farnesyl diphosphate => di-trans,poly-cis-Undecaprenyl diphosphate. trans,trans-Farnesyl diphosphate + 8 Isopentenyl diphosphate <=> di-trans,poly-cis-Undecaprenyl diphosphate + 8 Diphosphate (R06447, EC 2.5.1.31). Catalysed by undecaprenyl diphosphate synthase: FHG64_12445.
di-trans,poly-cis-Undecaprenyl diphosphate => di-trans,poly-cis-Undecaprenyl phosphate. di-trans,poly-cis-Undecaprenyl diphosphate + H2O <=> di-trans,poly-cis-Undecaprenyl phosphate + Orthophosphate (R05627, EC 3.6.1.27). Catalysed by undecaprenyl-diphosphatase: FHG64_08255, FHG64_10820; undecaprenyl-diphosphatase: FHG64_04780.

## Other genes on the map
mtgA (FHG64_09865): monofunctional biosynthetic peptidoglycan transglycosylase [K03814; EC 2.4.99.28]
FHG64_01680: penicillin-binding protein [K05366; EC 2.4.99.28, 3.4.16.4]
FHG64_09210: penicillin-binding protein [K05366; EC 2.4.99.28, 3.4.16.4]
FHG64_06665: cell division protein FtsW [K03588; EC 2.4.99.28]
FHG64_07615: rod shape-determining protein RodA [K05837; EC 2.4.99.28]
mrdA (FHG64_07610): penicillin-binding protein 2 [K05515; EC 3.4.16.4]
FHG64_06690: PASTA domain-containing protein [K03587; EC 3.4.16.4]
dacB (FHG64_06845): D-alanyl-D-alanine carboxypeptidase/D-alanyl-D-alanine-endopeptidase [K07259; EC 3.4.16.4, 3.4.21.-]

This pathway is Peptidoglycan biosynthesis - Antarcticibacterium flavum.
KEGG pathway afla00550
Class: Metabolism > Glycan biosynthesis and metabolism

Peptidoglycan is a macromolecule made of long aminosugar strands cross-linked by short peptides. It forms the cell wall in bacteria surrounding the cytoplasmic membrane. The glycan strands are typically comprised of repeating N-acetylglucosamine (GlcNAc) and N-acetylmuramic acid (MurNAc) disaccharides. Each MurNAc is linked to a peptide of three to five amino acid residues. Disaccharide subunits are first assembled on the cytoplasmic side of the bacterial membrane on a polyisoprenoid anchor (lipid I and II). Polymerization of disaccharide subunits by transglycosylases and cross-linking of glycan strands by transpeptidases occur on the other side of the membrane. Bacterial cell wall biosynthesis inhibitors form a major class of antibiotics.
